Organism: Rattus norvegicus (translated from human by orthology)
Evidence: text mining, prediction, high-throughput screens or automatic expansion of pathway diagrams; not curated as such by hand

Text-mined or predicted regulation:
Transcription factors without a cited paper, each regulates transcription of [this gene product]: Bdp1, Polr3a [ENCODE-proximal]; E2f4, Esr1, Fos, Foxa1, Hnf4a, Tfap2c [PAZAR, DoRothEA confidence D]; Tead2 [ReMap, DoRothEA confidence D]

Target: Pcyox1
Identifier: Q99ML5
Protein name: Prenylcysteine oxidase 1